ADP-L-glycero-beta-D-manno-heptose biosynthesis in Puniceicoccus vermicola

Class: Nucleotide-sugar biosynthesis. Proteins placed by automatic annotation (unreviewed entries).

Sub-pathway: ADP-L-glycero-beta-D-manno-heptose from D-glycero-beta-D-manno-heptose 7-phosphate
Step 4 of 4: ADP-glyceromanno-heptose 6-epimerase (EC 5.1.3.20). Genes: rfaD (H5P30_07125, A0A7X1E424)
  ADP-D-glycero-beta-D-manno-heptose = ADP-L-glycero-beta-D-manno-heptose [RHEA:17577]
